Organism: Triticum aestivum

Inferred computationally, by protein orthology, from the curated rice pathway; names of forms and residue numbers follow that pathway's proteins.

Steps (the source gives no order):

1. Branched-chain amino acid aminotransferase
2OG + L-Val -> KIV + L-Glu
Takes place in: cytosol
Enzyme or catalyst: branched-chain-amino-acid transaminase, branched-chain-amino-acid:2-oxoglutarate transaminase activity (EC 2.6.1.42)
Where:
  2OG = 2-oxoglutarate(2-)
  L-Val = L-valine zwitterion
  KIV = 3-methyl-2-oxobutanoate
  L-Glu = L-glutamate(1-)
  branched-chain-amino-acid transaminase = any of Homologues of cytokinin-O-glucosyltransferase 2 (LOC_OS04G25800.1), Homologues of aminotransferase domain containing protein (LOC_OS04G47190.1), Homologues of aminotransferase domain containing protein (LOC_OS03G01600.1)
  Homologues of cytokinin-O-glucosyltransferase 2 (LOC_OS04G25800.1) = any of TraesCS1B02G222500, TraesCS1A02G208500, LOC123181598
  Homologues of aminotransferase domain containing protein (LOC_OS04G47190.1) = any of LOC123054197, LOC123190088, LOC123046344
  Homologues of aminotransferase domain containing protein (LOC_OS03G01600.1) = any of LOC123093865, LOC123099089, LOC123106048
Follows, from another pathway: dihydroxy-acid dehydratase

2. Pantoate--beta-alanine ligase
L-pantoate + b-Ala + ATP -> PanK + PPi + AMP
Takes place in: cytosol
Enzyme or catalyst: Homologues of pantoate--beta-alanine ligase (LOC_OS03G63490.1), pantoate-beta-alanine ligase activity (EC 6.3.2.1)
Where:
  L-pantoate = (R)-pantoate
  b-Ala = beta-alanine zwitterion
  PanK = (R)-pantothenate
  Homologues of pantoate--beta-alanine ligase (LOC_OS03G63490.1) = any of LOC123087560, LOC123123868, LOC123114370
Leads on, in another pathway, to: Pantothenate kinase

Participating genes (12): LOC123046344, LOC123054197, LOC123087560, LOC123093865, LOC123099089, LOC123106048, LOC123114370, LOC123123868, LOC123181598, LOC123190088, TraesCS1A02G208500, TraesCS1B02G222500

Pathway: Pantothenate biosynthesis II
Plant Reactome R-TAE-1119544; GO: pantothenate biosynthetic process (GO:0015940)

Part of: Cofactor biosyntheses